Organism: Candidatus Termititenax aidoneus. Proteins placed by automatic annotation (unreviewed entries).

Member: apolipoprotein N-acyltransferase (EC 2.3.1.269). Genes: Int (NO1_0082, A0A388T8P3)
  N-terminal S-1,2-diacyl-sn-glyceryl-L-cysteinyl-[lipoprotein] + a glycerophospholipid = N-acyl-S-1,2-diacyl-sn-glyceryl-L-cysteinyl-[lipoprotein] + a 2-acyl-sn-glycero-3-phospholipid + H(+) [RHEA:48228]

Pathway: lipoprotein biosynthesis (N-acyl transfer) (protein modification) in Candidatus Termititenax aidoneus.
